EMBL GEMs Streptomyces himastatinicus ATCC 53653: Folate Metabolism
Organism: Streptomyces himastatinicus ATCC 53653
14 reactions and 13 genes.
The model file names no subsystems; reactions are grouped by the subsystem or pathway that their identifiers have in BiGG, VMH, KEGG or MetaCyc, so a group may be only a fragment of its pathway.

1. Glycolaldehyde dehydrogenase (GCALDD), EC 1.2.1.21
   Glycolaldehyde + H2O + NAD+ => Glycolate + 2 H+ + NADH  (cytosol)
   Genes: WP_009712460.1 or WP_009716853.1

2. 2-amino-4-hydroxy-6-hydroxymethyldihydropteridine diphosphokinase (HPPK)
   ATP + 2 Amino 4 hydroxy 6 hydroxymethyl 7 8 dihydropteridine => AMP + H+ + 2 Amino 4 hydroxy 6 hydroxymethyl 7 8 dihydropteridine diphosphate  (cytosol)
   Genes: WP_009716871.1

3. Dihydropteroate synthase (FOLD3), EC 2.5.1.15
   4-Aminobenzoate + 2 Amino 4 hydroxy 6 hydroxymethyl 7 8 dihydropteridine diphosphate => Dihydropteroate + Diphosphate  (cytosol)
   Genes: WP_009715264.1 or WP_009716874.1

4. Aminomethyltransferase (FOMETRi), EC 2.1.2.10
   5-Formyltetrahydrofolate + H+ => H2O + 5,10-Methenyltetrahydrofolate  (cytosol)
   Genes: WP_009714871.1 or WP_039936199.1

5. Methenyltetrahydrofolate cyclohydrolase (MTHFC), EC 3.5.4.9
   H2O + 5,10-Methenyltetrahydrofolate <=> 10-Formyltetrahydrofolate + H+  (cytosol)
   Genes: WP_078510397.1

6. Formyltetrahydrofolate deformylase (FTHFD), EC 3.5.1.10
   10-Formyltetrahydrofolate + H2O => Formate + H+ + 5,6,7,8-Tetrahydrofolate  (cytosol)
   Genes: WP_009712229.1

7. Glycine Cleavage System (GLYCL), EC 2.1.2.10
   Glycine + NAD+ + 5,6,7,8-Tetrahydrofolate => CO2 + 5,10-Methylenetetrahydrofolate + NADH + Ammonium  (cytosol)
   Genes: WP_009714872.1

8. Methylenetetrahydrofolate dehydrogenase (NADP) (MTHFD), EC 1.5.1.5
   5,10-Methylenetetrahydrofolate + NADP+ <=> 5,10-Methenyltetrahydrofolate + NADPH  (cytosol)
   Genes: WP_078510397.1

9. Tetrahydrofolate aminomethyltransferase (THFAT), EC 2.1.2.10
   H2O + 5,10-Methenyltetrahydrofolate => 5-Formyltetrahydrofolate + H+  (cytosol)

10. 5 formethyltetrahydrofolate cyclo ligase (FTHFCL), EC 6.3.3.2
   5-Formyltetrahydrofolate + ATP => ADP + 5,10-Methenyltetrahydrofolate + Phosphate  (cytosol)
   Genes: WP_009715569.1

11. Methylenetetrahydrofolate dehydrogenase  NAD (MTHFD2i), EC 1.5.1.15
   5,10-Methylenetetrahydrofolate + NAD+ => 5,10-Methenyltetrahydrofolate + NADH  (cytosol)
   Genes: WP_009717629.1 or WP_078510397.1

12. 5,10-methylenetetrahydrofolate reductase (NADH) (MTHFR2), EC 1.5.1.20
   2 H+ + 5,10-Methylenetetrahydrofolate + NADH => 5-Methyltetrahydrofolate + NAD+  (cytosol)
   Genes: WP_009719756.1

13. 5,10-methylenetetrahydrofolate reductase (NADH) (MTHFR2_1), EC 1.5.1.20
   H+ + 5,10-Methylenetetrahydrofolate + NADH => 5-Methyltetrahydrofolate + NAD+  (cytosol)
   Genes: WP_009719756.1

14. 5 10 methylenetetrahydrofolatereductase  NADPH (MTHFR3), EC 1.5.1.20
   2 H+ + 5,10-Methylenetetrahydrofolate + NADPH => 5-Methyltetrahydrofolate + NADP+  (cytosol)
   Genes: WP_009719756.1